L-proline degradation into L-glutamate in Daedalea quercina L-15889

Class: Amino-acid degradation. Proteins placed by automatic annotation (unreviewed entries).

Sub-pathway: L-glutamate from L-proline
Step 2 of 2: L-glutamate gamma-semialdehyde dehydrogenase (EC 1.2.1.88). Genes: DAEQUDRAFT_219208 (A0A165R615)
  L-glutamate 5-semialdehyde + NAD(+) + H2O = L-glutamate + NADH + 2 H(+) [RHEA:30235]
